Target: GJA10
Organism: Homo sapiens
Evidence: text mining, prediction, high-throughput screens or automatic expansion of pathway diagrams; not curated as such by hand
Identifier: Q969M2
Protein name: Gap junction alpha-10 protein

Text-mined or predicted regulation:
- Transcription factors without a cited paper, each regulates transcription of GJA10: E2F1, EGR1, PRDM14 [PAZAR, DoRothEA confidence D]; REST [ENCODE-proximal]

Intercellular roles and location: gap junction, plasma membrane, receptor, transmembrane